Glycerophospholipid metabolism in Sphingobium herbicidovorans MH
Subsystem of EMBL GEMs Sphingobium herbicidovorans MH, a genome-scale metabolic model of Sphingobium herbicidovorans MH. It holds 154 reactions and 15 genes.
The model file names no subsystems; reactions are grouped by the subsystem or pathway that their identifiers have in BiGG, VMH, KEGG or MetaCyc, so a group may be only a fragment of its pathway.

1. Acyl-(acyl carrier protein):phosphate acyltransferase (C12:0)
   Dodecanoyl-ACP (n-C12:0ACP) + H+ + Phosphate => Acyl carrier protein + Dodecanoly-phosphate (n-C12:0)  (cytosol)
   Genes: WP_081570366.1 or (WP_007689016.1 and WP_081570366.1)

2. Acyl-phosphate:glycerol-3-phosphate acyltransferase (C12:0)
   Dodecanoly-phosphate (n-C12:0) + Glycerol 3-phosphate => 1-dodecanoyl-sn-glycerol 3-phosphate + H+ + Phosphate  (cytosol)
   Genes: WP_037468739.1

3. 1-tetradecanoyl-sn-glycerol 3-phosphate O-acyltransferase (n-C12:0), EC 2.3.1.51
   1-dodecanoyl-sn-glycerol 3-phosphate + Dodecanoyl-ACP (n-C12:0ACP) => Acyl carrier protein + 1,2-didodecanoyl-sn-glycerol 3-phosphate  (cytosol)
   Genes: WP_037469156.1

4. CDP-diacylglycerol synthetase (n-C12:0), EC 2.7.7.41
   CTP + H+ + 1,2-didodecanoyl-sn-glycerol 3-phosphate => CDP-1,2-didodecanoylglycerol + Diphosphate  (cytosol)
   Genes: WP_037461905.1

5. Phosphatidylglycerol synthase (n-C12:0), EC 2.7.8.5
   CDP-1,2-didodecanoylglycerol + Glycerol 3-phosphate => CMP + H+ + Phosphatidylglycerophosphate (didodecanoyl, n-C12:0)  (cytosol)
   Genes: WP_037462355.1

6. Phosphatidylserine syntase (n-C12:0), EC 2.7.8.8
   CDP-1,2-didodecanoylglycerol + L-Serine => CMP + H+ + Phosphatidylserine (didodecanoyl, n-C12:0)  (cytosol)

7. Phosphatidylserine decarboxylase (n-C12:0), EC 4.1.1.65
   H+ + Phosphatidylserine (didodecanoyl, n-C12:0) => CO2 + Phosphatidylethanolamine (didodecanoyl, n-C12:0)  (cytosol)
   Genes: WP_037462329.1

8. Acylphosphatase (C12:0)
   Dodecanoly-phosphate (n-C12:0) + H2O => Dodecanoate (n-C12:0) + 2 H+ + Phosphate  (cytosol)
   Genes: WP_037465730.1

9. 2-acyl-glycerophospho-ethanolamine acyltransferase (n-C12:0)
   2-Acyl-sn-glycero-3-phosphoethanolamine (n-C12:0) + ATP + Dodecanoate (n-C12:0) => AMP + Phosphatidylethanolamine (didodecanoyl, n-C12:0) + Diphosphate  (cytosol)
   Genes: WP_037462155.1 or WP_051908538.1

10. 2-acyl-glycerophospho-glycerol acyltransferase (n-C12:0)
   2-Acyl-sn-glycero-3-phosphoglycerol (n-C12:0) + ATP + Dodecanoate (n-C12:0) => AMP + Phosphatidylglycerol (didodecanoyl, n-C12:0) + Diphosphate  (cytosol)
   Genes: WP_037462155.1 or WP_051908538.1

11. Acyl-(acyl carrier protein):phosphate acyltransferase (C14:0)
   H+ + Myristoyl-ACP (n-C14:0ACP) + Phosphate => Acyl carrier protein + Tetradecanoyl-phosphate (n-C14:0)  (cytosol)
   Genes: WP_081570366.1 or (WP_007689016.1 and WP_081570366.1)

12. Acyl-phosphate:glycerol-3-phosphate acyltransferase (C14:0)
   Glycerol 3-phosphate + Tetradecanoyl-phosphate (n-C14:0) => 1-tetradecanoyl-sn-glycerol 3-phosphate + H+ + Phosphate  (cytosol)
   Genes: WP_037468739.1

13. 1-tetradecanoyl-sn-glycerol 3-phosphate O-acyltransferase (n-C14:0), EC 2.3.1.51
   1-tetradecanoyl-sn-glycerol 3-phosphate + Myristoyl-ACP (n-C14:0ACP) => Acyl carrier protein + 1,2-ditetradecanoyl-sn-glycerol 3-phosphate  (cytosol)
   Genes: WP_037469156.1

14. CDP-diacylglycerol synthetase (n-C14:0), EC 2.7.7.41
   CTP + H+ + 1,2-ditetradecanoyl-sn-glycerol 3-phosphate => CDP-1,2-ditetradecanoylglycerol + Diphosphate  (cytosol)
   Genes: WP_037461905.1

15. Phosphatidylglycerol synthase (n-C14:0)
   CDP-1,2-ditetradecanoylglycerol + Glycerol 3-phosphate => CMP + H+ + Phosphatidylglycerophosphate (ditetradecanoyl, n-C14:0)  (cytosol)
   Genes: WP_037462355.1

16. Phosphatidylserine syntase (n-C14:0)
   CDP-1,2-ditetradecanoylglycerol + L-Serine => CMP + H+ + Phosphatidylserine (ditetradecanoyl, n-C14:0)  (cytosol)

17. Phosphatidylserine decarboxylase (n-C14:0)
   H+ + Phosphatidylserine (ditetradecanoyl, n-C14:0) => CO2 + Phosphatidylethanolamine (ditetradecanoyl, n-C14:0)  (cytosol)
   Genes: WP_037462329.1

18. Acylphosphatase (C14:0)
   H2O + Tetradecanoyl-phosphate (n-C14:0) => 2 H+ + Phosphate + Tetradecanoate (n-C14:0)  (cytosol)
   Genes: WP_037465730.1

19. 2-acyl-glycerophospho-ethanolamine acyltransferase (n-C14:0)
   2-Acyl-sn-glycero-3-phosphoethanolamine (n-C14:0) + ATP + Tetradecanoate (n-C14:0) => AMP + Phosphatidylethanolamine (ditetradecanoyl, n-C14:0) + Diphosphate  (cytosol)
   Genes: WP_037462155.1 or WP_051908538.1

20. 2-acyl-glycerophospho-glycerol acyltransferase (n-C14:0)
   2-Acyl-sn-glycero-3-phosphoglycerol (n-C14:0) + ATP + Tetradecanoate (n-C14:0) => AMP + Phosphatidylglycerol (ditetradecanoyl, n-C14:0) + Diphosphate  (cytosol)
   Genes: WP_037462155.1 or WP_051908538.1

21. Acyl-(acyl carrier protein):phosphate acyltransferase (C14:1)
   H+ + Phosphate + Cis-tetradec-7-enoyl-[acyl-carrier protein] (n-C14:1) => Acyl carrier protein + Tetradecanoyl-phosphate (n-C14:1)  (cytosol)
   Genes: WP_081570366.1 or (WP_007689016.1 and WP_081570366.1)

22. Acyl-phosphate:glycerol-3-phosphate acyltransferase (C14:1)
   Glycerol 3-phosphate + Tetradecanoyl-phosphate (n-C14:1) => 1-tetradec-7-enoyl-sn-glycerol 3-phosphate + H+ + Phosphate  (cytosol)
   Genes: WP_037468739.1

23. 1-tetradec-7-enoyl-sn-glycerol 3-phosphate O-acyltransferase (n-C14:1), EC 2.3.1.51
   1-tetradec-7-enoyl-sn-glycerol 3-phosphate + Cis-tetradec-7-enoyl-[acyl-carrier protein] (n-C14:1) => Acyl carrier protein + 1,2-ditetradec-7-enoyl-sn-glycerol 3-phosphate  (cytosol)
   Genes: WP_037469156.1

24. CDP-diacylglycerol synthetase (n-C14:1), EC 2.7.7.41
   CTP + H+ + 1,2-ditetradec-7-enoyl-sn-glycerol 3-phosphate => CDP-1,2-ditetradec-7-enoylglycerol + Diphosphate  (cytosol)
   Genes: WP_037461905.1

25. Phosphatidylglycerol synthase (n-C14:1)
   CDP-1,2-ditetradec-7-enoylglycerol + Glycerol 3-phosphate => CMP + H+ + Phosphatidylglycerophosphate (ditetradec-7-enoyl, n-C14:1)  (cytosol)
   Genes: WP_037462355.1

26. Phosphatidylserine syntase (n-C14:1)
   CDP-1,2-ditetradec-7-enoylglycerol + L-Serine => CMP + H+ + Phosphatidylserine (ditetradec-7-enoyl, n-C14:1)  (cytosol)

27. Phosphatidylserine decarboxylase (n-C14:1)
   H+ + Phosphatidylserine (ditetradec-7-enoyl, n-C14:1) => CO2 + Phosphatidylethanolamine (ditetradec-7-enoyl, n-C14:1)  (cytosol)
   Genes: WP_037462329.1

28. Acylphosphatase (C14:1)
   H2O + Tetradecanoyl-phosphate (n-C14:1) => 2 H+ + Phosphate + Tetradecenoate (n-C14:1)  (cytosol)
   Genes: WP_037465730.1

29. 2-acyl-glycerophospho-ethanolamine acyltransferase (n-C14:1)
   2-Acyl-sn-glycero-3-phosphoethanolamine (n-C14:1) + ATP + Tetradecenoate (n-C14:1) => AMP + Phosphatidylethanolamine (ditetradec-7-enoyl, n-C14:1) + Diphosphate  (cytosol)
   Genes: WP_037462155.1 or WP_051908538.1

30. 2-acyl-glycerophospho-glycerol acyltransferase (n-C14:1)
   2-Acyl-sn-glycero-3-phosphoglycerol (n-C14:1) + ATP + Tetradecenoate (n-C14:1) => AMP + Phosphatidylglycerol (ditetradec-7-enoyl, n-C14:1) + Diphosphate  (cytosol)
   Genes: WP_037462155.1 or WP_051908538.1

31. Acyl-(acyl carrier protein):phosphate acyltransferase (C16:0)
   H+ + Palmitoyl-ACP (n-C16:0ACP) + Phosphate => Acyl carrier protein + Hexadecanoyl-phosphate (n-C16:0)  (cytosol)
   Genes: WP_081570366.1 or (WP_007689016.1 and WP_081570366.1)

32. Acyl-phosphate:glycerol-3-phosphate acyltransferase (C16:0)
   Glycerol 3-phosphate + Hexadecanoyl-phosphate (n-C16:0) => 1-hexadecanoyl-sn-glycerol 3-phosphate + H+ + Phosphate  (cytosol)
   Genes: WP_037468739.1

33. 1-hexadecanoyl-sn-glycerol 3-phosphate O-acyltransferase (n-C16:0), EC 2.3.1.51
   1-hexadecanoyl-sn-glycerol 3-phosphate + Palmitoyl-ACP (n-C16:0ACP) => Acyl carrier protein + 1,2-dihexadecanoyl-sn-glycerol 3-phosphate  (cytosol)
   Genes: WP_037469156.1

34. CDP-diacylglycerol synthetase (n-C16:0), EC 2.7.7.41
   CTP + H+ + 1,2-dihexadecanoyl-sn-glycerol 3-phosphate => CDP-1,2-dihexadecanoylglycerol + Diphosphate  (cytosol)
   Genes: WP_037461905.1

35. CDPPT160
   CDP-1,2-dihexadecanoylglycerol + Myo-Inositol => CMP + H+ + Phosphatidyl 1D myo inositol  (cytosol)

36. Phosphatidylglycerol synthase (n-C16:0), EC 2.7.8.5
   CDP-1,2-dihexadecanoylglycerol + Glycerol 3-phosphate => CMP + H+ + Phosphatidylglycerophosphate (dihexadecanoyl, n-C16:0)  (cytosol)
   Genes: WP_037462355.1

37. Phosphatidylserine syntase (n-C16:0), EC 2.7.8.8
   CDP-1,2-dihexadecanoylglycerol + L-Serine => CMP + H+ + Phosphatidylserine (dihexadecanoyl, n-C16:0)  (cytosol)
   Genes: WP_037461885.1

38. Phosphatidylserine decarboxylase (n-C16:0), EC 4.1.1.65
   H+ + Phosphatidylserine (dihexadecanoyl, n-C16:0) => CO2 + Phosphatidylethanolamine (dihexadecanoyl, n-C16:0)  (cytosol)
   Genes: WP_037462329.1

39. Acylphosphatase (C16:0)
   H2O + Hexadecanoyl-phosphate (n-C16:0) => 2 H+ + Hexadecanoate (n-C16:0) + Phosphate  (cytosol)
   Genes: WP_037465730.1

40. 2-acyl-glycerophospho-ethanolamine acyltransferase (n-C16:0), EC 2.3.1.40
   2-Acyl-sn-glycero-3-phosphoethanolamine (n-C16:0) + ATP + Hexadecanoate (n-C16:0) => AMP + Phosphatidylethanolamine (dihexadecanoyl, n-C16:0) + Diphosphate  (cytosol)
   Genes: WP_037462155.1 or WP_051908538.1

41. 2-acyl-glycerophospho-glycerol acyltransferase (n-C16:0)
   2-Acyl-sn-glycero-3-phosphoglycerol (n-C16:0) + ATP + Hexadecanoate (n-C16:0) => AMP + Phosphatidylglycerol (dihexadecanoyl, n-C16:0) + Diphosphate  (cytosol)
   Genes: WP_037462155.1 or WP_051908538.1

42. Acyl-(acyl carrier protein):phosphate acyltransferase (C16:1)
   H+ + Cis-hexadec-9-enoyl-[acyl-carrier protein] (n-C16:1) + Phosphate => Acyl carrier protein + Hexadecanoyl-phosphate (n-C16:1)  (cytosol)
   Genes: WP_081570366.1 or (WP_007689016.1 and WP_081570366.1)

43. Acyl-phosphate:glycerol-3-phosphate acyltransferase (C16:1)
   Glycerol 3-phosphate + Hexadecanoyl-phosphate (n-C16:1) => 1-hexadec-9-enoyl-sn-glycerol 3-phosphate + H+ + Phosphate  (cytosol)
   Genes: WP_037468739.1

44. 1-hexadec-7-enoyl-sn-glycerol 3-phosphate O-acyltransferase (n-C16:1), EC 2.3.1.51
   1-hexadec-9-enoyl-sn-glycerol 3-phosphate + Cis-hexadec-9-enoyl-[acyl-carrier protein] (n-C16:1) => Acyl carrier protein + 1,2-dihexadec-9-enoyl-sn-glycerol 3-phosphate  (cytosol)
   Genes: WP_037469156.1

45. CDP-diacylglycerol synthetase (n-C16:1), EC 2.7.7.41
   CTP + H+ + 1,2-dihexadec-9-enoyl-sn-glycerol 3-phosphate => CDP-1,2-dihexadec-9-enoylglycerol + Diphosphate  (cytosol)
   Genes: WP_037461905.1

46. Phosphatidylglycerol synthase (n-C16:1), EC 2.7.8.5
   CDP-1,2-dihexadec-9-enoylglycerol + Glycerol 3-phosphate => CMP + H+ + Phosphatidylglycerophosphate (dihexadec-9-enoyl, n-C16:1)  (cytosol)
   Genes: WP_037462355.1

47. Phosphatidylserine syntase (n-C16:1), EC 2.7.8.8
   CDP-1,2-dihexadec-9-enoylglycerol + L-Serine => CMP + H+ + Phosphatidylserine (dihexadec-9-enoyl, n-C16:1)  (cytosol)

48. Phosphatidylserine decarboxylase (n-C16:1), EC 4.1.1.65
   H+ + Phosphatidylserine (dihexadec-9-enoyl, n-C16:1) => CO2 + Phosphatidylethanolamine (dihexadec-9enoyl, n-C16:1)  (cytosol)
   Genes: WP_037462329.1

49. Acylphosphatase (C16:1)
   H2O + Hexadecanoyl-phosphate (n-C16:1) => 2 H+ + Hexadecenoate (n-C16:1) + Phosphate  (cytosol)
   Genes: WP_037465730.1

50. 2-acyl-glycerophospho-ethanolamine acyltransferase (n-C16:1)
   2-Acyl-sn-glycero-3-phosphoethanolamine (n-C16:1) + ATP + Hexadecenoate (n-C16:1) => AMP + Phosphatidylethanolamine (dihexadec-9enoyl, n-C16:1) + Diphosphate  (cytosol)
   Genes: WP_037462155.1 or WP_051908538.1

51. 2-acyl-glycerophospho-glycerol acyltransferase (n-C16:1)
   2-Acyl-sn-glycero-3-phosphoglycerol (n-C16:1) + ATP + Hexadecenoate (n-C16:1) => AMP + Phosphatidylglycerol (dihexadec-9-enoyl, n-C16:1) + Diphosphate  (cytosol)
   Genes: WP_037462155.1 or WP_051908538.1

52. Acyl-(acyl carrier protein):phosphate acyltransferase (C18:0)
   H+ + Octadecanoyl-ACP (n-C18:0ACP) + Phosphate => Acyl carrier protein + Octadecanoyl-phosphate (n-C18:0)  (cytosol)
   Genes: WP_081570366.1 or (WP_007689016.1 and WP_081570366.1)

53. Acyl-phosphate:glycerol-3-phosphate acyltransferase (C18:0)
   Glycerol 3-phosphate + Octadecanoyl-phosphate (n-C18:0) => 1-octadecanoyl-sn-glycerol 3-phosphate + H+ + Phosphate  (cytosol)
   Genes: WP_037468739.1

54. 1-octadecanoyl-sn-glycerol 3-phosphate O-acyltransferase (n-C18:0), EC 2.3.1.51
   1-octadecanoyl-sn-glycerol 3-phosphate + Octadecanoyl-ACP (n-C18:0ACP) => Acyl carrier protein + 1,2-dioctadecanoyl-sn-glycerol 3-phosphate  (cytosol)
   Genes: WP_037469156.1

55. CDP-diacylglycerol synthetase (n-C18:0), EC 2.7.7.41
   CTP + H+ + 1,2-dioctadecanoyl-sn-glycerol 3-phosphate => CDP-1,2-dioctadecanoylglycerol + Diphosphate  (cytosol)
   Genes: WP_037461905.1

56. Phosphatidylglycerol synthase (n-C18:0), EC 2.7.8.5
   CDP-1,2-dioctadecanoylglycerol + Glycerol 3-phosphate => CMP + H+ + Phosphatidylglycerophosphate (dioctadecanoyl, n-C18:0)  (cytosol)
   Genes: WP_037462355.1

57. Phosphatidylserine syntase (n-C18:0), EC 2.7.8.8
   CDP-1,2-dioctadecanoylglycerol + L-Serine => CMP + H+ + Phosphatidylserine (dioctadecanoyl, n-C18:0)  (cytosol)
   Genes: WP_037461885.1

58. Phosphatidylserine decarboxylase (n-C18:0), EC 4.1.1.65
   H+ + Phosphatidylserine (dioctadecanoyl, n-C18:0) => CO2 + Phosphatidylethanolamine (dioctadecanoyl, n-C18:0)  (cytosol)
   Genes: WP_037462329.1

59. Acylphosphatase (C18:0)
   H2O + Octadecanoyl-phosphate (n-C18:0) => 2 H+ + Octadecanoate (n-C18:0) + Phosphate  (cytosol)
   Genes: WP_037465730.1

60. 2-acyl-glycerophospho-ethanolamine acyltransferase (n-C18:0), EC 2.3.1.40
   2-Acyl-sn-glycero-3-phosphoethanolamine (n-C18:0) + ATP + Octadecanoate (n-C18:0) => AMP + Phosphatidylethanolamine (dioctadecanoyl, n-C18:0) + Diphosphate  (cytosol)
   Genes: WP_037462155.1 or WP_051908538.1

61. 2-acyl-glycerophospho-glycerol acyltransferase (n-C18:0)
   2-Acyl-sn-glycero-3-phosphoglycerol (n-C18:0) + ATP + Octadecanoate (n-C18:0) => AMP + Phosphatidylglycerol (dioctadecanoyl, n-C18:0) + Diphosphate  (cytosol)
   Genes: WP_037462155.1 or WP_051908538.1

62. Acyl-(acyl carrier protein):phosphate acyltransferase (C18:1)
   H+ + Cis-octadec-11-enoyl-[acyl-carrier protein] (n-C18:1) + Phosphate => Acyl carrier protein + Octadecanoyl-phosphate (n-C18:1)  (cytosol)
   Genes: WP_081570366.1 or (WP_007689016.1 and WP_081570366.1)

63. Acyl-phosphate:glycerol-3-phosphate acyltransferase (C18:1)
   Glycerol 3-phosphate + Octadecanoyl-phosphate (n-C18:1) => 1-octadec-11-enoyl-sn-glycerol 3-phosphate + H+ + Phosphate  (cytosol)
   Genes: WP_037468739.1

64. 1-octadec-7-enoyl-sn-glycerol 3-phosphate O-acyltransferase (n-C18:1), EC 2.3.1.51
   1-octadec-11-enoyl-sn-glycerol 3-phosphate + Cis-octadec-11-enoyl-[acyl-carrier protein] (n-C18:1) => Acyl carrier protein + 1,2-dioctadec-11-enoyl-sn-glycerol 3-phosphate  (cytosol)
   Genes: WP_037469156.1

65. CDP-diacylglycerol synthetase (n-C18:1), EC 2.7.7.41
   CTP + H+ + 1,2-dioctadec-11-enoyl-sn-glycerol 3-phosphate => CDP-1,2-dioctadec-11-enoylglycerol + Diphosphate  (cytosol)
   Genes: WP_037461905.1

66. Phosphatidylglycerol synthase (n-C18:1), EC 2.7.8.5
   CDP-1,2-dioctadec-11-enoylglycerol + Glycerol 3-phosphate => CMP + H+ + Phosphatidylglycerophosphate (dioctadec-11-enoyl, n-C18:1)  (cytosol)
   Genes: WP_037462355.1

67. Phosphatidylserine syntase (n-C18:1), EC 2.7.8.8
   CDP-1,2-dioctadec-11-enoylglycerol + L-Serine => CMP + H+ + Phosphatidylserine (dioctadec-11-enoyl, n-C18:1)  (cytosol)

68. Phosphatidylserine decarboxylase (n-C18:1), EC 4.1.1.65
   H+ + Phosphatidylserine (dioctadec-11-enoyl, n-C18:1) => CO2 + Phosphatidylethanolamine (dioctadec-11-enoyl, n-C18:1)  (cytosol)
   Genes: WP_037462329.1

69. Acylphosphatase (C18:1)
   H2O + Octadecanoyl-phosphate (n-C18:1) => 2 H+ + Octadecenoate (n-C18:1) + Phosphate  (cytosol)
   Genes: WP_037465730.1

70. 2-acyl-glycerophospho-ethanolamine acyltransferase (n-C18:1)
   2-Acyl-sn-glycero-3-phosphoethanolamine (n-C18:1) + ATP + Octadecenoate (n-C18:1) => AMP + Phosphatidylethanolamine (dioctadec-11-enoyl, n-C18:1) + Diphosphate  (cytosol)
   Genes: WP_037462155.1 or WP_051908538.1

71. 2-acyl-glycerophospho-glycerol acyltransferase (n-C18:1)
   2-Acyl-sn-glycero-3-phosphoglycerol (n-C18:1) + ATP + Octadecenoate (n-C18:1) => AMP + Phosphatidylglycerol (dioctadec-11-enoyl, n-C18:1) + Diphosphate  (cytosol)
   Genes: WP_037462155.1 or WP_051908538.1

72. Diacylglycerol kinase (n-C16:0), EC 2.7.1.107
   1,2-Diacyl-sn-glycerol (dihexadecanoyl, n-C16:0) + ATP => ADP + H+ + 1,2-dihexadecanoyl-sn-glycerol 3-phosphate  (cytosol)

73. Glycerophosphodiester phosphodiesterase (Glycerophosphoinositol), EC 3.1.4.44
   Sn-Glycero-3-phospho-1-inositol + H2O => Glycerol 3-phosphate + H+ + Myo-Inositol  (periplasm)

74. Lysophospholipase L2 (2-acylglycerophosphoethanolamine, n-C12:0)
   2-Acyl-sn-glycero-3-phosphoethanolamine (n-C12:0) + H2O => Dodecanoate (n-C12:0) + Sn-Glycero-3-phosphoethanolamine + H+  (cytosol)
   Genes: WP_081570459.1

75. Glycerophosphodiester phosphodiesterase (Glycerophosphoethanolamine), EC 3.1.4.46
   Sn-Glycero-3-phosphoethanolamine + H2O => Ethanolamine + Glycerol 3-phosphate + H+  (cytosol)

76. Glycerol-3-phosphate dehydrogenase (NAD), EC 1.1.1.94
   Glycerol 3-phosphate + NAD+ <=> Dihydroxyacetone phosphate + H+ + NADH  (cytosol)
   Genes: WP_037468814.1

77. Lysophospholipase L2 (2-acylglycerophosphoethanolamine, n-C14:0)
   2-Acyl-sn-glycero-3-phosphoethanolamine (n-C14:0) + H2O => Sn-Glycero-3-phosphoethanolamine + H+ + Tetradecanoate (n-C14:0)  (cytosol)
   Genes: WP_081570459.1

78. Lysophospholipase L2 (2-acylglycerophosphoethanolamine, n-C14:1)
   2-Acyl-sn-glycero-3-phosphoethanolamine (n-C14:1) + H2O => Sn-Glycero-3-phosphoethanolamine + H+ + Tetradecenoate (n-C14:1)  (cytosol)
   Genes: WP_081570459.1

79. Lysophospholipase L2 (2-acylglycerophosphoethanolamine, n-C16:0), EC 3.1.1.5
   2-Acyl-sn-glycero-3-phosphoethanolamine (n-C16:0) + H2O => Sn-Glycero-3-phosphoethanolamine + H+ + Hexadecanoate (n-C16:0)  (cytosol)
   Genes: WP_081570459.1

80. Lysophospholipase L2 (2-acylglycerophosphoethanolamine, n-C16:1)
   2-Acyl-sn-glycero-3-phosphoethanolamine (n-C16:1) + H2O => Sn-Glycero-3-phosphoethanolamine + H+ + Hexadecenoate (n-C16:1)  (cytosol)
   Genes: WP_081570459.1

81. Lysophospholipase L2 (2-acylglycerophosphoethanolamine, n-C18:0), EC 3.1.1.5
   2-Acyl-sn-glycero-3-phosphoethanolamine (n-C18:0) + H2O => Sn-Glycero-3-phosphoethanolamine + H+ + Octadecanoate (n-C18:0)  (cytosol)
   Genes: WP_081570459.1

82. Lysophospholipase L2 (2-acylglycerophosphoethanolamine, n-C18:1)
   2-Acyl-sn-glycero-3-phosphoethanolamine (n-C18:1) + H2O => Sn-Glycero-3-phosphoethanolamine + H+ + Octadecenoate (n-C18:1)  (cytosol)
   Genes: WP_081570459.1

83. Lysophospholipase L2 (2-acylglycerophosphoglycerol, n-C12:0)
   2-Acyl-sn-glycero-3-phosphoglycerol (n-C12:0) + H2O => Dodecanoate (n-C12:0) + Glycerophosphoglycerol + H+  (cytosol)
   Genes: WP_081570459.1

84. Glycerophosphodiester phosphodiesterase (Glycerophosphoglycerol), EC 3.1.4.46
   Glycerophosphoglycerol + H2O => Glycerol + Glycerol 3-phosphate + H+  (cytosol)

85. Lysophospholipase L2 (2-acylglycerophosphoglycerol, n-C14:0)
   2-Acyl-sn-glycero-3-phosphoglycerol (n-C14:0) + H2O => Glycerophosphoglycerol + H+ + Tetradecanoate (n-C14:0)  (cytosol)
   Genes: WP_081570459.1

86. Lysophospholipase L2 (2-acylglycerophosphoglycerol, n-C14:1)
   2-Acyl-sn-glycero-3-phosphoglycerol (n-C14:1) + H2O => Glycerophosphoglycerol + H+ + Tetradecenoate (n-C14:1)  (cytosol)
   Genes: WP_081570459.1

87. Lysophospholipase L2 (2-acylglycerophosphoglycerol, n-C16:0)
   2-Acyl-sn-glycero-3-phosphoglycerol (n-C16:0) + H2O => Glycerophosphoglycerol + H+ + Hexadecanoate (n-C16:0)  (cytosol)
   Genes: WP_081570459.1

88. Lysophospholipase L2 (2-acylglycerophosphoglycerol, n-C16:1)
   2-Acyl-sn-glycero-3-phosphoglycerol (n-C16:1) + H2O => Glycerophosphoglycerol + H+ + Hexadecenoate (n-C16:1)  (cytosol)
   Genes: WP_081570459.1

89. Lysophospholipase L2 (2-acylglycerophosphoglycerol, n-C18:0)
   2-Acyl-sn-glycero-3-phosphoglycerol (n-C18:0) + H2O => Glycerophosphoglycerol + H+ + Octadecanoate (n-C18:0)  (cytosol)
   Genes: WP_081570459.1

90. Lysophospholipase L2 (2-acylglycerophosphoglycerol, n-C18:1)
   2-Acyl-sn-glycero-3-phosphoglycerol (n-C18:1) + H2O => Glycerophosphoglycerol + H+ + Octadecenoate (n-C18:1)  (cytosol)
   Genes: WP_081570459.1

91. Phosphatidylglycerol phosphate phosphatase (periplasm, n-C14:0), EC 3.1.3.27
   H2O + Phosphatidylglycerophosphate (didodecanoyl, n-C12:0) => Phosphatidylglycerol (didodecanoyl, n-C12:0) + Phosphate  (periplasm)

92. Phospholipase A1 (phosphatidylglycerol, n-C12:0) (periplasm)
   H2O + Phosphatidylglycerol (didodecanoyl, n-C12:0) => 2-Acyl-sn-glycero-3-phosphoglycerol (n-C12:0) + Dodecanoate (n-C12:0) + H+  (periplasm)
   Genes: WP_037466972.1

93. Phospholipase A2 (phosphatidylglycerol, n-C12:0) (periplasm)
   H2O + Phosphatidylglycerol (didodecanoyl, n-C12:0) => 1-Acyl-sn-glycero-3-phosphoglycerol (n-C12:0) + Dodecanoate (n-C12:0) + H+  (periplasm)
   Genes: WP_037466972.1

94. Lysophospholipase L1 (2-acylglycerophosphoglycerol, n-C12:0) (periplasm)
   1-Acyl-sn-glycero-3-phosphoglycerol (n-C12:0) + H2O => Dodecanoate (n-C12:0) + Glycerophosphoglycerol + H+  (periplasm)
   Genes: WP_094182663.1

95. Glycerophosphodiester phosphodiesterase (Glycerophosphoglycerol), EC 3.1.4.46
   Glycerophosphoglycerol + H2O => Glycerol + Glycerol 3-phosphate + H+  (periplasm)

96. Phosphatidylglycerol phosphate phosphatase (periplasm, n-C14:0)
   H2O + Phosphatidylglycerophosphate (ditetradecanoyl, n-C14:0) => Phosphatidylglycerol (ditetradecanoyl, n-C14:0) + Phosphate  (periplasm)

97. Phospholipase A1 (phosphatidylglycerol, n-C14:0) (periplasm)
   H2O + Phosphatidylglycerol (ditetradecanoyl, n-C14:0) => 2-Acyl-sn-glycero-3-phosphoglycerol (n-C14:0) + H+ + Tetradecanoate (n-C14:0)  (periplasm)
   Genes: WP_037466972.1

98. Phospholipase A2 (phosphatidylglycerol, n-C14:0) (periplasm)
   H2O + Phosphatidylglycerol (ditetradecanoyl, n-C14:0) => 1-Acyl-sn-glycero-3-phosphoglycerol (n-C14:0) + H+ + Tetradecanoate (n-C14:0)  (periplasm)
   Genes: WP_037466972.1

99. Lysophospholipase L1 (2-acylglycerophosphoglycerol, n-C14:0) (periplasm)
   1-Acyl-sn-glycero-3-phosphoglycerol (n-C14:0) + H2O => Glycerophosphoglycerol + H+ + Tetradecanoate (n-C14:0)  (periplasm)
   Genes: WP_094182663.1

100. Phosphatidylglycerol phosphate phosphatase (periplasm, n-C14:1)
   H2O + Phosphatidylglycerophosphate (ditetradec-7-enoyl, n-C14:1) => Phosphatidylglycerol (ditetradec-7-enoyl, n-C14:1) + Phosphate  (periplasm)

101. Phospholipase A1 (phosphatidylglycerol, n-C14:1) (periplasm)
   H2O + Phosphatidylglycerol (ditetradec-7-enoyl, n-C14:1) => 2-Acyl-sn-glycero-3-phosphoglycerol (n-C14:1) + H+ + Tetradecenoate (n-C14:1)  (periplasm)
   Genes: WP_037466972.1

102. Phospholipase A2 (phosphatidylglycerol, n-C14:1) (periplasm)
   H2O + Phosphatidylglycerol (ditetradec-7-enoyl, n-C14:1) => 1-Acyl-sn-glycero-3-phosphoglycerol (n-C14:1) + H+ + Tetradecenoate (n-C14:1)  (periplasm)
   Genes: WP_037466972.1

103. Lysophospholipase L1 (2-acylglycerophosphoglycerol, n-C14:1) (periplasm)
   1-Acyl-sn-glycero-3-phosphoglycerol (n-C14:1) + H2O => Glycerophosphoglycerol + H+ + Tetradecenoate (n-C14:1)  (periplasm)
   Genes: WP_094182663.1

104. Phosphatidylglycerol phosphate phosphatase (periplasm, n-C16:0), EC 3.1.3.27
   H2O + Phosphatidylglycerophosphate (dihexadecanoyl, n-C16:0) => Phosphatidylglycerol (dihexadecanoyl, n-C16:0) + Phosphate  (periplasm)

105. Phospholipase A1 (phosphatidylglycerol, n-C16:0) (periplasm)
   H2O + Phosphatidylglycerol (dihexadecanoyl, n-C16:0) => 2-Acyl-sn-glycero-3-phosphoglycerol (n-C16:0) + H+ + Hexadecanoate (n-C16:0)  (periplasm)
   Genes: WP_037466972.1

106. Phospholipase A2 (phosphatidylglycerol, n-C16:0) (periplasm)
   H2O + Phosphatidylglycerol (dihexadecanoyl, n-C16:0) => 1-Acyl-sn-glycero-3-phosphoglycerol (n-C16:0) + H+ + Hexadecanoate (n-C16:0)  (periplasm)
   Genes: WP_037466972.1

107. Lysophospholipase L1 (2-acylglycerophosphoglycerol, n-C16:0) (periplasm)
   1-Acyl-sn-glycero-3-phosphoglycerol (n-C16:0) + H2O => Glycerophosphoglycerol + H+ + Hexadecanoate (n-C16:0)  (periplasm)
   Genes: WP_094182663.1

108. Phosphatidylglycerol phosphate phosphatase (periplasm, n-C16:1), EC 3.1.3.27
   H2O + Phosphatidylglycerophosphate (dihexadec-9-enoyl, n-C16:1) => Phosphatidylglycerol (dihexadec-9-enoyl, n-C16:1) + Phosphate  (periplasm)

109. Phospholipase A1 (phosphatidylglycerol, n-C16:1) (periplasm)
   H2O + Phosphatidylglycerol (dihexadec-9-enoyl, n-C16:1) => 2-Acyl-sn-glycero-3-phosphoglycerol (n-C16:1) + H+ + Hexadecenoate (n-C16:1)  (periplasm)
   Genes: WP_037466972.1

110. Phospholipase A2 (phosphatidylglycerol, n-C16:1) (periplasm)
   H2O + Phosphatidylglycerol (dihexadec-9-enoyl, n-C16:1) => 1-Acyl-sn-glycero-3-phosphoglycerol (n-C16:1) + H+ + Hexadecenoate (n-C16:1)  (periplasm)
   Genes: WP_037466972.1

111. Lysophospholipase L1 (2-acylglycerophosphoglycerol, n-C16:1) (periplasm)
   1-Acyl-sn-glycero-3-phosphoglycerol (n-C16:1) + H2O => Glycerophosphoglycerol + H+ + Hexadecenoate (n-C16:1)  (periplasm)
   Genes: WP_094182663.1

112. Phosphatidylglycerol phosphate phosphatase (periplasm, n-C18:0), EC 3.1.3.27
   H2O + Phosphatidylglycerophosphate (dioctadecanoyl, n-C18:0) => Phosphatidylglycerol (dioctadecanoyl, n-C18:0) + Phosphate  (periplasm)

113. Phospholipase A1 (phosphatidylglycerol, n-C18:0) (periplasm)
   H2O + Phosphatidylglycerol (dioctadecanoyl, n-C18:0) => 2-Acyl-sn-glycero-3-phosphoglycerol (n-C18:0) + H+ + Octadecanoate (n-C18:0)  (periplasm)
   Genes: WP_037466972.1

114. Phospholipase A2 (phosphatidylglycerol, n-C18:0) (periplasm)
   H2O + Phosphatidylglycerol (dioctadecanoyl, n-C18:0) => 1-Acyl-sn-glycero-3-phosphoglycerol (n-C18:0) + H+ + Octadecanoate (n-C18:0)  (periplasm)
   Genes: WP_037466972.1

115. Lysophospholipase L1 (2-acylglycerophosphoglycerol, n-C18:0) (periplasm)
   1-Acyl-sn-glycero-3-phosphoglycerol (n-C18:0) + H2O => Glycerophosphoglycerol + H+ + Octadecanoate (n-C18:0)  (periplasm)
   Genes: WP_094182663.1

116. Phosphatidylglycerol phosphate phosphatase (periplasm, n-C18:1), EC 3.1.3.27
   H2O + Phosphatidylglycerophosphate (dioctadec-11-enoyl, n-C18:1) => Phosphatidylglycerol (dioctadec-11-enoyl, n-C18:1) + Phosphate  (periplasm)

117. Phospholipase A1 (phosphatidylglycerol, n-C18:1) (periplasm)
   H2O + Phosphatidylglycerol (dioctadec-11-enoyl, n-C18:1) => 2-Acyl-sn-glycero-3-phosphoglycerol (n-C18:1) + H+ + Octadecenoate (n-C18:1)  (periplasm)
   Genes: WP_037466972.1

118. Phospholipase A2 (phosphatidylglycerol, n-C18:1) (periplasm)
   H2O + Phosphatidylglycerol (dioctadec-11-enoyl, n-C18:1) => 1-Acyl-sn-glycero-3-phosphoglycerol (n-C18:1) + H+ + Octadecenoate (n-C18:1)  (periplasm)
   Genes: WP_037466972.1

119. Lysophospholipase L1 (2-acylglycerophosphoglycerol, n-C18:1) (periplasm)
   1-Acyl-sn-glycero-3-phosphoglycerol (n-C18:1) + H2O => Glycerophosphoglycerol + H+ + Octadecenoate (n-C18:1)  (periplasm)
   Genes: WP_094182663.1

120. Phospholipase A1 (phosphatidylethanolamine, n-C12:0) (periplasm)
   H2O + Phosphatidylethanolamine (didodecanoyl, n-C12:0) => 2-Acyl-sn-glycero-3-phosphoethanolamine (n-C12:0) + Dodecanoate (n-C12:0) + H+  (periplasm)
   Genes: WP_037466972.1

121. Phospholipase A1 (phosphatidylethanolamine, n-C14:0) (periplasm)
   H2O + Phosphatidylethanolamine (ditetradecanoyl, n-C14:0) => 2-Acyl-sn-glycero-3-phosphoethanolamine (n-C14:0) + H+ + Tetradecanoate (n-C14:0)  (periplasm)
   Genes: WP_037466972.1

122. Phospholipase A1 (phosphatidylethanolamine, n-C14:1) (periplasm)
   H2O + Phosphatidylethanolamine (ditetradec-7-enoyl, n-C14:1) => 2-Acyl-sn-glycero-3-phosphoethanolamine (n-C14:1) + H+ + Tetradecenoate (n-C14:1)  (periplasm)
   Genes: WP_037466972.1

123. Phospholipase A1 (phosphatidylethanolamine, n-C16:0) (periplasm), EC 3.1.1.32
   H2O + Phosphatidylethanolamine (dihexadecanoyl, n-C16:0) => 2-Acyl-sn-glycero-3-phosphoethanolamine (n-C16:0) + H+ + Hexadecanoate (n-C16:0)  (periplasm)
   Genes: WP_037466972.1

124. Phospholipase A1 (phosphatidylethanolamine, n-C16:1) (periplasm)
   H2O + Phosphatidylethanolamine (dihexadec-9enoyl, n-C16:1) => 2-Acyl-sn-glycero-3-phosphoethanolamine (n-C16:1) + H+ + Hexadecenoate (n-C16:1)  (periplasm)
   Genes: WP_037466972.1

125. Phospholipase A1 (phosphatidylethanolamine, n-C18:0) (periplasm), EC 3.1.1.32
   H2O + Phosphatidylethanolamine (dioctadecanoyl, n-C18:0) => 2-Acyl-sn-glycero-3-phosphoethanolamine (n-C18:0) + H+ + Octadecanoate (n-C18:0)  (periplasm)
   Genes: WP_037466972.1

126. Phospholipase A1 (phosphatidylethanolamine, n-C18:1) (periplasm)
   H2O + Phosphatidylethanolamine (dioctadec-11-enoyl, n-C18:1) => 2-Acyl-sn-glycero-3-phosphoethanolamine (n-C18:1) + H+ + Octadecenoate (n-C18:1)  (periplasm)
   Genes: WP_037466972.1

127. Phospholipase A2 (phosphatidate, n-C12:0) (periplasm), EC 3.1.1.4
   H2O + 1,2-didodecanoyl-sn-glycerol 3-phosphate => 1-dodecanoyl-sn-glycerol 3-phosphate + Dodecanoate (n-C12:0) + H+  (periplasm)
   Genes: WP_037466972.1

128. Lysophospholipase L1 (2-acylglycerophosphotidate, n-C12:0) (periplasm), EC 3.1.1.5
   1-dodecanoyl-sn-glycerol 3-phosphate + H2O => Dodecanoate (n-C12:0) + Glycerol 3-phosphate + H+  (periplasm)
   Genes: WP_094182663.1

129. Phospholipase A2 (phosphatidate, n-C14:0) (periplasm), EC 3.1.1.4
   H2O + 1,2-ditetradecanoyl-sn-glycerol 3-phosphate => 1-tetradecanoyl-sn-glycerol 3-phosphate + H+ + Tetradecanoate (n-C14:0)  (periplasm)
   Genes: WP_037466972.1

130. Lysophospholipase L1 (2-acylglycerophosphotidate, n-C14:0) (periplasm), EC 3.1.1.5
   1-tetradecanoyl-sn-glycerol 3-phosphate + H2O => Glycerol 3-phosphate + H+ + Tetradecanoate (n-C14:0)  (periplasm)
   Genes: WP_094182663.1

131. Phospholipase A2 (phosphatidate, n-C14:1) (periplasm), EC 3.1.1.4
   H2O + 1,2-ditetradec-7-enoyl-sn-glycerol 3-phosphate => 1-tetradec-7-enoyl-sn-glycerol 3-phosphate + H+ + Tetradecenoate (n-C14:1)  (periplasm)
   Genes: WP_037466972.1

132. Lysophospholipase L1 (2-acylglycerophosphotidate, n-C14:1) (periplasm), EC 3.1.1.5
   1-tetradec-7-enoyl-sn-glycerol 3-phosphate + H2O => Glycerol 3-phosphate + H+ + Tetradecenoate (n-C14:1)  (periplasm)
   Genes: WP_094182663.1

133. Phospholipase A2 (phosphatidate, n-C16:0) (periplasm), EC 3.1.1.4
   H2O + 1,2-dihexadecanoyl-sn-glycerol 3-phosphate => 1-hexadecanoyl-sn-glycerol 3-phosphate + H+ + Hexadecanoate (n-C16:0)  (periplasm)
   Genes: WP_037466972.1

134. Lysophospholipase L1 (2-acylglycerophosphotidate, n-C16:0) (periplasm), EC 3.1.1.5
   1-hexadecanoyl-sn-glycerol 3-phosphate + H2O => Glycerol 3-phosphate + H+ + Hexadecanoate (n-C16:0)  (periplasm)
   Genes: WP_094182663.1

135. Phospholipase A2 (phosphatidate, n-C16:1) (periplasm)
   H2O + 1,2-dihexadec-9-enoyl-sn-glycerol 3-phosphate => 1-hexadec-9-enoyl-sn-glycerol 3-phosphate + H+ + Hexadecenoate (n-C16:1)  (periplasm)
   Genes: WP_037466972.1

136. Lysophospholipase L1 (2-acylglycerophosphotidate, n-C16:1) (periplasm)
   1-hexadec-9-enoyl-sn-glycerol 3-phosphate + H2O => Glycerol 3-phosphate + H+ + Hexadecenoate (n-C16:1)  (periplasm)
   Genes: WP_094182663.1

137. Phospholipase A2 (phosphatidate, n-C18:0) (periplasm), EC 3.1.1.4
   H2O + 1,2-dioctadecanoyl-sn-glycerol 3-phosphate => 1-octadecanoyl-sn-glycerol 3-phosphate + H+ + Octadecanoate (n-C18:0)  (periplasm)
   Genes: WP_037466972.1

138. Lysophospholipase L1 (2-acylglycerophosphotidate, n-C18:0) (periplasm), EC 3.1.1.5
   1-octadecanoyl-sn-glycerol 3-phosphate + H2O => Glycerol 3-phosphate + H+ + Octadecanoate (n-C18:0)  (periplasm)
   Genes: WP_094182663.1

139. Phospholipase A2 (phosphatidate, n-C18:1) (periplasm)
   H2O + 1,2-dioctadec-11-enoyl-sn-glycerol 3-phosphate => 1-octadec-11-enoyl-sn-glycerol 3-phosphate + H+ + Octadecenoate (n-C18:1)  (periplasm)
   Genes: WP_037466972.1

140. Lysophospholipase L1 (2-acylglycerophosphotidate, n-C18:1) (periplasm)
   1-octadec-11-enoyl-sn-glycerol 3-phosphate + H2O => Glycerol 3-phosphate + H+ + Octadecenoate (n-C18:1)  (periplasm)
   Genes: WP_094182663.1

141. Phospholipase A2 (phosphatidylethanolamine, n-C12:0) (periplasm)
   H2O + Phosphatidylethanolamine (didodecanoyl, n-C12:0) => 1-Acyl-sn-glycero-3-phosphoethanolamine (n-C12:0) + Dodecanoate (n-C12:0) + H+  (periplasm)
   Genes: WP_037466972.1

142. Lysophospholipase L1 (2-acylglycerophosphoethanolamine, n-C12:0) (periplasm)
   1-Acyl-sn-glycero-3-phosphoethanolamine (n-C12:0) + H2O => Dodecanoate (n-C12:0) + Sn-Glycero-3-phosphoethanolamine + H+  (periplasm)
   Genes: WP_094182663.1

143. Phospholipase A2 (phosphatidylethanolamine, n-C14:0) (periplasm)
   H2O + Phosphatidylethanolamine (ditetradecanoyl, n-C14:0) => 1-Acyl-sn-glycero-3-phosphoethanolamine (n-C14:0) + H+ + Tetradecanoate (n-C14:0)  (periplasm)
   Genes: WP_037466972.1

144. Lysophospholipase L1 (2-acylglycerophosphoethanolamine, n-C14:0) (periplasm)
   1-Acyl-sn-glycero-3-phosphoethanolamine (n-C14:0) + H2O => Sn-Glycero-3-phosphoethanolamine + H+ + Tetradecanoate (n-C14:0)  (periplasm)
   Genes: WP_094182663.1

145. Phospholipase A2 (phosphatidylethanolamine, n-C14:1) (periplasm)
   H2O + Phosphatidylethanolamine (ditetradec-7-enoyl, n-C14:1) => 1-Acyl-sn-glycero-3-phosphoethanolamine (n-C14:1) + H+ + Tetradecenoate (n-C14:1)  (periplasm)
   Genes: WP_037466972.1

146. Lysophospholipase L1 (2-acylglycerophosphoethanolamine, n-C14:1) (periplasm)
   1-Acyl-sn-glycero-3-phosphoethanolamine (n-C14:1) + H2O => Sn-Glycero-3-phosphoethanolamine + H+ + Tetradecenoate (n-C14:1)  (periplasm)
   Genes: WP_094182663.1

147. Phospholipase A2 (phosphatidylethanolamine, n-C16:0) (periplasm)
   H2O + Phosphatidylethanolamine (dihexadecanoyl, n-C16:0) => 1-Acyl-sn-glycero-3-phosphoethanolamine (n-C16:0) + H+ + Hexadecanoate (n-C16:0)  (periplasm)
   Genes: WP_037466972.1

148. Lysophospholipase L1 (2-acylglycerophosphoethanolamine, n-C16:0) (periplasm)
   1-Acyl-sn-glycero-3-phosphoethanolamine (n-C16:0) + H2O => Sn-Glycero-3-phosphoethanolamine + H+ + Hexadecanoate (n-C16:0)  (periplasm)
   Genes: WP_094182663.1

149. Phospholipase A2 (phosphatidylethanolamine, n-C16:1) (periplasm)
   H2O + Phosphatidylethanolamine (dihexadec-9enoyl, n-C16:1) => 1-Acyl-sn-glycero-3-phosphoethanolamine (n-C16:1) + H+ + Hexadecenoate (n-C16:1)  (periplasm)
   Genes: WP_037466972.1

150. Lysophospholipase L1 (2-acylglycerophosphoethanolamine, n-C16:1) (periplasm)
   1-Acyl-sn-glycero-3-phosphoethanolamine (n-C16:1) + H2O => Sn-Glycero-3-phosphoethanolamine + H+ + Hexadecenoate (n-C16:1)  (periplasm)
   Genes: WP_094182663.1

151. Phospholipase A2 (phosphatidylethanolamine, n-C18:0) (periplasm)
   H2O + Phosphatidylethanolamine (dioctadecanoyl, n-C18:0) => 1-Acyl-sn-glycero-3-phosphoethanolamine (n-C18:0) + H+ + Octadecanoate (n-C18:0)  (periplasm)
   Genes: WP_037466972.1

152. Lysophospholipase L1 (2-acylglycerophosphoethanolamine, n-C18:0) (periplasm)
   1-Acyl-sn-glycero-3-phosphoethanolamine (n-C18:0) + H2O => Sn-Glycero-3-phosphoethanolamine + H+ + Octadecanoate (n-C18:0)  (periplasm)
   Genes: WP_094182663.1

153. Phospholipase A2 (phosphatidylethanolamine, n-C18:1) (periplasm)
   H2O + Phosphatidylethanolamine (dioctadec-11-enoyl, n-C18:1) => 1-Acyl-sn-glycero-3-phosphoethanolamine (n-C18:1) + H+ + Octadecenoate (n-C18:1)  (periplasm)
   Genes: WP_037466972.1

154. Lysophospholipase L1 (2-acylglycerophosphoethanolamine, n-C18:1) (periplasm)
   1-Acyl-sn-glycero-3-phosphoethanolamine (n-C18:1) + H2O => Sn-Glycero-3-phosphoethanolamine + H+ + Octadecenoate (n-C18:1)  (periplasm)
   Genes: WP_094182663.1